Chorismate biosynthesis in Yarrowia lipolytica CLIB122

Class: Metabolic intermediate biosynthesis. Proteins placed by automatic annotation (unreviewed entries).

Sub-pathway: chorismate from D-erythrose 4-phosphate and phosphoenolpyruvate
Step 1 of 7: 3-deoxy-7-phosphoheptulonate synthase (EC 2.5.1.54). Genes: YALI0_B22440g (Q6CDP1)
  D-erythrose 4-phosphate + phosphoenolpyruvate + H2O = 7-phospho-2-dehydro-3-deoxy-D-arabino-heptonate + phosphate [RHEA:14717]
Step 7 of 7: chorismate synthase (EC 4.2.3.5). Genes: YALI0_D17930g (Q6C8Q1)
  5-O-(1-carboxyvinyl)-3-phosphoshikimate = chorismate + phosphate [RHEA:21020]
